Glycolysis in Cryptosporidium muris RN66

Class: Carbohydrate degradation. Proteins placed by automatic annotation (unreviewed entries).

Sub-pathway: D-glyceraldehyde 3-phosphate and glycerone phosphate from D-glucose
Step 1 of 4: hexokinase (EC 2.7.1.1). Genes: CMU_017060 (B6ACV0)
  a D-hexose + ATP = a D-hexose 6-phosphate + ADP + H(+) [RHEA:22740]
  D-fructose + ATP = D-fructose 6-phosphate + ADP + H(+) [RHEA:16125]
Step 2 of 4: glucose-6-phosphate isomerase (EC 5.3.1.9). Genes: pgi (CMU_003240, B6AJV3)
  alpha-D-glucose 6-phosphate = beta-D-fructose 6-phosphate [RHEA:11816]
Step 3 of 4: diphosphate--fructose-6-phosphate 1-phosphotransferase (EC 2.7.1.90). Genes: CMU_043050 (B6AAJ0)
  beta-D-fructose 6-phosphate + diphosphate = beta-D-fructose 1,6-bisphosphate + phosphate + H(+) [RHEA:13613]
Step 3 of 4: 6-phosphofructokinase (EC 2.7.1.11); diphosphate--fructose-6-phosphate 1-phosphotransferase (EC 2.7.1.90). Genes: CMU_037000 (B6AH35)
  beta-D-fructose 6-phosphate + ATP = beta-D-fructose 1,6-bisphosphate + ADP + H(+) [RHEA:16109]
  beta-D-fructose 6-phosphate + diphosphate = beta-D-fructose 1,6-bisphosphate + phosphate + H(+) [RHEA:13613]
Step 4 of 4: fructose-bisphosphate aldolase (EC 4.1.2.13). Genes: CMU_029810 (B6AI65)
  beta-D-fructose 1,6-bisphosphate = D-glyceraldehyde 3-phosphate + dihydroxyacetone phosphate [RHEA:14729]

Sub-pathway: D-glyceraldehyde 3-phosphate from glycerone phosphate
Step 1 of 1: triose-phosphate isomerase (EC 5.3.1.1). Genes: CMU_029840 (B6AI68)
  D-glyceraldehyde 3-phosphate = dihydroxyacetone phosphate [RHEA:18585]

Sub-pathway: pyruvate from D-glyceraldehyde 3-phosphate
Step 1 of 5: glyceraldehyde-3-phosphate dehydrogenase (phosphorylating) (EC 1.2.1.12); glyceraldehyde-3-phosphate dehydrogenase (NAD(P)(+)) (phosphorylating) (EC 1.2.1.59). Genes: CMU_017050 (B6ACU9)
  D-glyceraldehyde 3-phosphate + phosphate + NAD(+) = (2R)-3-phospho-glyceroyl phosphate + NADH + H(+) [RHEA:10300]
Step 2 of 5: phosphoglycerate kinase (EC 2.7.2.3). Genes: CMU_032860 (B6AFB0)
  (2R)-3-phosphoglycerate + ATP = (2R)-3-phospho-glyceroyl phosphate + ADP [RHEA:14801]
Step 5 of 5: pyruvate kinase (EC 2.7.1.40). Genes: CMU_028810 (B6AHW6)
  pyruvate + ATP = phosphoenolpyruvate + ADP + H(+) [RHEA:18157]

Not placed at a step:
Other members. Genes: CMU_039860 (B6A9M6)
